RNA processing > pre-mRNA splicing > spliceosome-associated non-snRNP MOS4-associated complex (MAC) > associated components > component MAC7
Micromonas commoda, MapMan bin assignment (PLAZA 5.0)

Identifier: 16.2.5.2.3
Parent bin: RNA processing > pre-mRNA splicing > spliceosome-associated non-snRNP MOS4-associated complex (MAC) > associated components

Genes assigned to this bin (1):
- MCO01G629
